Purine nucleoside salvage in Galerina marginata CBS 339.88

Class: Purine metabolism. Proteins placed by automatic annotation (unreviewed entries).

Other members. Genes: GALMADRAFT_225291 (A0A067TDT9)
